Organism: Jannaschia pohangensis. Proteins placed by automatic annotation (unreviewed entries).

Sub-pathway: xanthine from guanine
Step 1 of 1: guanine deaminase (EC 3.5.4.3). Genes: SAMN04488095_3030 (A0A1I3S5Y6)
  guanine + H2O + H(+) = xanthine + NH4(+) [RHEA:14665]

Pathway: guanine degradation (purine metabolism) in Jannaschia pohangensis.
